A KEGG organism pathway
Organism: Quillaja saponaria (soapbark tree) (Eukaryotes > Plants > Eudicots > Quillaja family)
Derived from the reference map by orthology, which does not show that the pathway is active here.

## Genes
O6P43_018717: 26S proteasome non-ATPase regulatory subunit 3 [K03033]
O6P43_016308: 26S proteasome non-ATPase regulatory subunit 3 [K03033]
O6P43_002986: 26S proteasome non-ATPase regulatory subunit 9 [K06693]
O6P43_030388: 26S proteasome non-ATPase regulatory subunit 12 [K03035]
O6P43_023310: 26S proteasome non-ATPase regulatory subunit 12 [K03035]
O6P43_019321: 26S proteasome non-ATPase regulatory subunit 11-like [K03036]
O6P43_015555: 26S proteasome non-ATPase regulatory subunit 11-like [K03036]
O6P43_030772: 26S proteasome non-ATPase regulatory subunit 6-like [K03037]
O6P43_022590: 26S proteasome non-ATPase regulatory subunit 6-like [K03037]
O6P43_016640: Eukaryotic translation initiation factor 3 subunit F [K03038]
O6P43_026394: Mov34/MPN/PAD-1 family protein [K03038]
O6P43_013893: Eukaryotic translation initiation factor 3 subunit F [K03038]
O6P43_025097: 26S proteasome non-ATPase regulatory subunit 13 [K03039]
O6P43_033376: 26S proteasome non-ATPase regulatory subunit 13 [K03039]
O6P43_018907: 26S proteasome non-ATPase regulatory subunit 14-like protein [K03030]
O6P43_012841: 26S proteasome non-ATPase regulatory subunit 14-like [K03030]
O6P43_032036: 26S proteasome non-ATPase regulatory subunit 14-like [K03030]
O6P43_016088: 26S proteasome non-ATPase regulatory subunit 14-like protein [K03030]
O6P43_012909: 26S proteasome non-ATPase regulatory subunit 8 [K03031]
O6P43_031999: 26S proteasome non-ATPase regulatory subunit 8 [K03031]
O6P43_032091: 26S proteasome non-ATPase regulatory subunit 8-like A-like [K03031]
O6P43_030888: Dss1-1 protein [K10881]
O6P43_024885: 26S proteasome non-ATPase regulatory subunit 4 [K03029]
O6P43_011470: 26S proteasome non-ATPase regulatory subunit 4-like [K03029]
O6P43_033599: 26S proteasome non-ATPase regulatory subunit 4-like protein [K03029]
O6P43_000762: 26S proteasome non-ATPase regulatory subunit 2-like [K03028]
O6P43_028844: 26S proteasome non-ATPase regulatory subunit 2-like [K03028]
O6P43_003032: 26S proteasome non-ATPase regulatory subunit 1-like [K03032]
O6P43_022154: 26S proteasome non-ATPase regulatory subunit 1-like [K03032]
O6P43_007800: Regulatory particle non-ATPase 13 [K06691]
O6P43_003877: Regulatory particle non-ATPase 13 [K06691]
O6P43_027469: 26S protease regulatory subunit 7 [K03061]
O6P43_018485: 26S protease regulatory subunit [K03061]
O6P43_010415: 26S proteasome regulatory subunit 4-like [K03062]
O6P43_002885: 26S proteasome regulatory subunit 4-like [K03062]
O6P43_006802: 26S proteasome regulatory subunit 4-like [K03062]
O6P43_002324: 26S protease regulatory subunit A [K03066]
O6P43_023043: 26S protease regulatory subunit A [K03066]
O6P43_001871: 26S protease regulatory subunit [K03064]
O6P43_002007: 26S protease regulatory subunit [K03064]
O6P43_018618: 26S protease regulatory subunit [K03064]
O6P43_011565: 26S protease regulatory subunit [K03064]
O6P43_016211: 26S protease regulatory subunit [K03064]
O6P43_007483: 26S protease regulatory subunit-like protein [K03065]
O6P43_027287: 26S protease regulatory subunit-like protein [K03065]
O6P43_011089: 26S protease regulatory subunit-like protein [K03065]
O6P43_020473: 26S protease regulatory subunit 6B-like [K03063]
O6P43_014167: 26S protease regulatory subunit 6B-like [K03063]
O6P43_013438: proteasome activator subunit 4-like [K06699]
O6P43_021362: proteasome activator subunit 4-like [K06699]
O6P43_027530: Proteasome subunit alpha type [K02730; EC 3.4.25.1]
O6P43_018418: Proteasome subunit alpha type [K02730; EC 3.4.25.1]
O6P43_001214: Proteasome subunit alpha type [K02726; EC 3.4.25.1]
O6P43_029358: Proteasome subunit alpha type [K02726; EC 3.4.25.1]
O6P43_012985: Proteasome subunit alpha type [K02726; EC 3.4.25.1]
O6P43_020682: Proteasome subunit alpha type [K02728; EC 3.4.25.1]
O6P43_014413: Proteasome subunit alpha type [K02728; EC 3.4.25.1]
O6P43_024888: Proteasome subunit alpha type [K02731; EC 3.4.25.1]
O6P43_002115: Proteasome subunit alpha type [K02731; EC 3.4.25.1]
O6P43_011464: Proteasome subunit alpha type [K02731; EC 3.4.25.1]
O6P43_033596: Proteasome subunit alpha type [K02731; EC 3.4.25.1]
O6P43_001608: Proteasome subunit alpha type [K02729; EC 3.4.25.1]
O6P43_029797: Proteasome subunit alpha type [K02729; EC 3.4.25.1]
O6P43_018596: Proteasome subunit alpha type [K02725; EC 3.4.25.1]
O6P43_016194: Proteasome subunit alpha type [K02725; EC 3.4.25.1]
O6P43_009983: Proteasome subunit alpha type [K02727; EC 3.4.25.1]
O6P43_006282: Proteasome subunit alpha type [K02727; EC 3.4.25.1]
O6P43_019329: Proteasome subunit beta [K02738; EC 3.4.25.1]
O6P43_015562: Proteasome subunit beta [K02738; EC 3.4.25.1]
O6P43_008870: Proteasome subunit beta [K02739; EC 3.4.25.1]
O6P43_004723: Proteasome subunit beta [K02739; EC 3.4.25.1]
O6P43_015153: Proteasome subunit beta [K02735; EC 3.4.25.1]
O6P43_003335: Proteasome subunit beta [K02734; EC 3.4.25.1]
O6P43_021546: Proteasome subunit beta [K02734; EC 3.4.25.1]
O6P43_030740: Proteasome subunit beta [K02737; EC 3.4.25.1]
O6P43_022563: Proteasome subunit beta [K02737; EC 3.4.25.1]
O6P43_017477: Proteasome subunit beta [K02732; EC 3.4.25.1]
O6P43_027095: Proteasome subunit beta [K02732; EC 3.4.25.1]
O6P43_003843: Proteasome subunit beta [K02736; EC 3.4.25.1]
O6P43_022028: Proteasome subunit beta [K02736; EC 3.4.25.1]
O6P43_016702: Proteasome inhibitor-related [K06700]
O6P43_026456: Proteasome inhibitor-related [K06700]
O6P43_009262: cyclin-B1-2-like [K11599]
O6P43_004319: cyclin-B1-2-like [K11599]

This pathway is Proteasome - Quillaja saponaria (soapbark tree).
KEGG pathway qsa03050
Class: Genetic Information Processing > Folding, sorting and degradation

The proteasome is a protein-destroying apparatus involved in many essential cellular functions, such as regulation of cell cycle, cell differentiation, signal transduction pathways, antigen processing for appropriate immune responses, stress signaling, inflammatory responses, and apoptosis. It is capable of degrading a variety of cellular proteins in a rapid and timely fashion and most substrate proteins are modified by ubiquitin before their degradation by the proteasome. The proteasome is a large protein complex consisting of a proteolytic core called the 20S particle and ancillary factors that regulate its activity in various ways. The most common form is the 26S proteasome containing one 20S core particle and two 19S regulatory particles that enable the proteasome to degrade ubiquitinated proteins by an ATP-dependent mechanism. Another form is the immunoproteasome containing two 11S regulatory particles, PA28 alpha and PA28 beta, which are induced by interferon gamma under the conditions of intensified immune response. Other regulatory particles include PA28 gamma and PA200. Although PA28 gamma also belongs to a family of activators of the 20S proteasome, it is localized within the nucleus and forms a homoheptamer. PA28 gamma has been implicated in the regulation of cell cycle progression and apoptosis. PA200 has been identified as a large nuclear protein that stimulates proteasomal hydrolysis of peptides.
